AGORA2 Citrobacter sp 30 2: Inositol phosphate metabolism
Organism: Citrobacter sp 30 2
8 reactions and 5 genes.

reaction | equation | compartment | EC | gene rule | PMID
2INSD: 2-Inosose dehydratase | 2-Inosose => D-2,3-Diketo 4-deoxy-epi-inositol + H2O | cytosol | 4.2.1.44 | 469595.3.peg.2444 | -
DKDID: D-2,3-Diketo 4-deoxy-epi-inositol dehydratase | D-2,3-Diketo 4-deoxy-epi-inositol + H2O => 2-deoxy-5-keto-D-gluconic acid + H+ | cytosol | 3.7.1 | 469595.3.peg.2451 | -
5DGCLURI: 5-deoxy-glucuronate isomerase (EC 5.3.1.-) | 5-Deoxy glucuronic acid <=> 2-deoxy-5-keto-D-gluconic acid | cytosol | 5.3.1.30 | 469595.3.peg.2443 | -
D5KGK: 2-Deoxy-5-Keto-D-gluconate kinase | ATP + 2-deoxy-5-keto-D-gluconic acid => ADP + 6-phosphonato-5-dehydro-2-deoxy-D-gluconate(3-) + H+ | cytosol | 2.7.1.92 | 469595.3.peg.2443 and 469595.3.peg.2445 | -
DKDID2: D-2,3-Dikety 4-deoxy-epi-inisitol dehydratase | D-2,3-Diketo 4-deoxy-epi-inositol + H2O => 5-Deoxy glucuronic acid + H+ | cytosol | 3.7.1.22 | 469595.3.peg.2451 | -
MI1PP: Myo-Inositol 1-Phosphatase | H2O + 1D-myo-inositol 1-phosphate(2-) => myo-inositol + phosphate | cytosol | 3.1.3.25 | 469595.3.peg.908 | -
MI3PP: Myo-Inositol 3-Phosphatase | H2O + 1D-myo-inositol 3-phosphate(2-) => myo-inositol + phosphate | cytosol | 3.1.3.25 | 469595.3.peg.908 | -
MI4PP: Myo-Inositol 4-Phosphatase | H2O + 1D-myo-inositol 4-phosphate(2-) => myo-inositol + phosphate | cytosol | 3.1.3.25 | 469595.3.peg.908 | -